A KEGG organism pathway
Organism: Aestuariibaculum sp. YM273 (Prokaryotes > Bacteria > Bacteroidota > Aestuariibaculum)
Genes are placed on KEGG's reference pathway by orthology. The organism may not use every step.

Reactions:
- 3-Oxo-OPC8-CoA => OPC6-CoA. OPC6-CoA + Acetyl-CoA <=> CoA + 3-Oxo-OPC8-CoA (R07891, EC 2.3.1.16). Catalysed by acetyl-CoA acyltransferase: RBH94_10610.
- 3-Oxo-OPC6-CoA => OPC4-CoA. OPC4-CoA + Acetyl-CoA <=> CoA + 3-Oxo-OPC6-CoA (R07895, EC 2.3.1.16). Catalysed by acetyl-CoA acyltransferase: RBH94_10610.
- 3-Oxo-OPC4-CoA => (+)-7-Isojasmonic acid CoA. (+)-7-Isojasmonic acid CoA + Acetyl-CoA <=> CoA + 3-Oxo-OPC4-CoA (R07899, EC 2.3.1.16). Catalysed by acetyl-CoA acyltransferase: RBH94_10610.

Name of this pathway: alpha-Linolenic acid metabolism - Aestuariibaculum sp. YM273
KEGG pathway aest00592
Class: Metabolism > Lipid metabolism
